Organism: Salipaludibacillus keqinensis. Proteins placed by automatic annotation (unreviewed entries).

Sub-pathway: heme A from heme O
Step 1 of 1: heme a synthase (EC 1.17.99.9). Genes: ctaA (CR194_08770, A0A323TG83)
  Fe(II)-heme o + 2 A + H2O = Fe(II)-heme a + 2 AH2 [RHEA:63388]

Pathway: heme A biosynthesis (porphyrin-containing compound metabolism) in Salipaludibacillus keqinensis.
